Pathway: Phenylalanine, tyrosine and tryptophan biosynthesis - Acidovorax radicis
KEGG pathway arad00400
Organism: Acidovorax radicis (Prokaryotes > Bacteria > Betaproteobacteria > Acidovorax)
Genes are placed on KEGG's reference pathway by orthology. The organism may not use every step.
Class: Metabolism > Amino acid metabolism

Shikimate pathway, phosphoenolpyruvate + erythrose-4P => chorismate (module M00022, complete in this genome)
(1) Phosphoenolpyruvate + D-Erythrose 4-phosphate => 2-Dehydro-3-deoxy-D-arabino-heptonate 7-phosphate. Phosphoenolpyruvate + D-Erythrose 4-phosphate + H2O <=> 2-Dehydro-3-deoxy-D-arabino-heptonate 7-phosphate + Orthophosphate (R01826, EC 2.5.1.54). Catalysed by 3-deoxy-7-phosphoheptulonate synthase: KI609_00310, KI609_04320.
(2) 2-Dehydro-3-deoxy-D-arabino-heptonate 7-phosphate => 3-Dehydroquinate. 2-Dehydro-3-deoxy-D-arabino-heptonate 7-phosphate <=> 3-Dehydroquinate + Orthophosphate (R03083, EC 4.2.3.4). Catalysed by 3-dehydroquinate synthase: aroB (KI609_18620).
(3) 3-Dehydroquinate <=> 3-Dehydroshikimate. 3-Dehydroquinate <=> 3-Dehydroshikimate + H2O (R03084, EC 4.2.1.10). Catalysed by 3-dehydroquinate dehydratase II: aroQ (KI609_15585).
(4) 3-Dehydroshikimate <=> Shikimate. Shikimate + NADP+ <=> 3-Dehydroshikimate + NADPH + H+ (R02413, EC 1.1.1.25). Catalysed by shikimate dehydrogenase: aroE (KI609_04250).
(5) Shikimate => Shikimate 3-phosphate. ATP + Shikimate <=> ADP + Shikimate 3-phosphate (R02412, EC 2.7.1.71). Catalysed by shikimate kinase: KI609_01100.
(6) Shikimate 3-phosphate <=> 5-O-(1-Carboxyvinyl)-3-phosphoshikimate. Phosphoenolpyruvate + Shikimate 3-phosphate <=> Orthophosphate + 5-O-(1-Carboxyvinyl)-3-phosphoshikimate (R03460, EC 2.5.1.19). Catalysed by 3-phosphoshikimate 1-carboxyvinyltransferase: KI609_10640.
(7) 5-O-(1-Carboxyvinyl)-3-phosphoshikimate => Chorismate. 5-O-(1-Carboxyvinyl)-3-phosphoshikimate <=> Chorismate + Orthophosphate (R01714, EC 4.2.3.5). Catalysed by chorismate synthase: aroC (KI609_08700).

Tryptophan biosynthesis, chorismate => tryptophan (module M00023, complete in this genome)
(1) Chorismate => Anthranilate. Chorismate + Ammonia <=> Anthranilate + Pyruvate + H2O (R00985, EC 4.1.3.27). Catalysed by anthranilate synthase component I: KI609_20720; anthranilate synthase component II: KI609_20710. Alternatively: Chorismate + L-Glutamine <=> Anthranilate + Pyruvate + L-Glutamate (R00986, EC 4.1.3.27). Catalysed by anthranilate synthase component I: KI609_20720; anthranilate synthase component II: KI609_20710.
(2) Anthranilate <=> N-(5-Phospho-D-ribosyl)anthranilate. N-(5-Phospho-D-ribosyl)anthranilate + Diphosphate <=> Anthranilate + 5-Phospho-alpha-D-ribose 1-diphosphate (R01073, EC 2.4.2.18). Catalysed by anthranilate phosphoribosyltransferase: trpD (KI609_20700).
(3) N-(5-Phospho-D-ribosyl)anthranilate <=> 1-(2-Carboxyphenylamino)-1-deoxy-D-ribulose 5-phosphate (R03509, EC 5.3.1.24). Catalysed by phosphoribosylanthranilate isomerase: KI609_07345.
(4) 1-(2-Carboxyphenylamino)-1-deoxy-D-ribulose 5-phosphate <=> Indoleglycerol phosphate. 1-(2-Carboxyphenylamino)-1-deoxy-D-ribulose 5-phosphate <=> Indoleglycerol phosphate + CO2 + H2O (R03508, EC 4.1.1.48). Catalysed by indole-3-glycerol phosphate synthase: trpC (KI609_20690).
(5) Indoleglycerol phosphate <=> L-Tryptophan. L-Serine + Indoleglycerol phosphate <=> L-Tryptophan + D-Glyceraldehyde 3-phosphate + H2O (R02722, EC 4.2.1.20). Catalysed by tryptophan synthase alpha chain: trpA (KI609_07335); tryptophan synthase beta chain: trpB (KI609_07340).

Phenylalanine biosynthesis, chorismate => phenylpyruvate => phenylalanine (module M00024, complete in this genome)
(1) Chorismate <=> Prephenate (R01715, EC 5.4.99.5). Catalysed by chorismate mutase / prephenate dehydratase: pheA (KI609_10650).
(2) Prephenate => Phenylpyruvate. Prephenate <=> Phenylpyruvate + H2O + CO2 (R01373, EC 4.2.1.51, 4.2.1.91). Catalysed by cyclohexadienyl dehydratase: KI609_15775; chorismate mutase / prephenate dehydratase: pheA.
(3) Phenylpyruvate <=> L-Phenylalanine. L-Phenylalanine + 2-Oxoglutarate <=> Phenylpyruvate + L-Glutamate (R00694, EC 2.6.1.1, 2.6.1.57, 2.6.1.9). Catalysed by aspartate aminotransferase: KI609_06880; histidinol-phosphate aminotransferase: KI609_14855, KI609_18500; aromatic-amino-acid transaminase: KI609_12650.

Tyrosine biosynthesis, chorismate => HPP => tyrosine (module M00025, complete in this genome)
(1) Chorismate <=> Prephenate. Reaction R01715 (pheA), as in step 1 of module M00024.
(2) Prephenate <=> 3-(4-Hydroxyphenyl)pyruvate. Prephenate + NAD+ <=> 3-(4-Hydroxyphenyl)pyruvate + CO2 + NADH + H+ (R01728, EC 1.3.1.12). Catalysed by prephenate dehydrogenase: KI609_10645.
(3) 3-(4-Hydroxyphenyl)pyruvate <=> L-Tyrosine. L-Tyrosine + 2-Oxoglutarate <=> 3-(4-Hydroxyphenyl)pyruvate + L-Glutamate (R00734, EC 2.6.1.1, 2.6.1.57, 2.6.1.9). Catalysed by aspartate aminotransferase: KI609_06880; histidinol-phosphate aminotransferase: KI609_14855, KI609_18500; aromatic-amino-acid transaminase: KI609_12650.

Further reactions
- Prephenate => L-Arogenate. Oxaloacetate + L-Arogenate <=> L-Aspartate + Prephenate (R01731, EC 2.6.1.57). Catalysed by aromatic-amino-acid transaminase: KI609_12650.
- L-Arogenate => L-Phenylalanine. L-Arogenate <=> L-Phenylalanine + H2O + CO2 (R00691, EC 4.2.1.51, 4.2.1.91). Catalysed by cyclohexadienyl dehydratase: KI609_15775; chorismate mutase / prephenate dehydratase: pheA.
- Shikimate <=> 3-Dehydroshikimate. Shikimate + NAD+ <=> 3-Dehydroshikimate + NADH + H+ (R06847, EC 1.1.1.24). Catalysed by quinate/shikimate dehydrogenase (NAD+): KI609_22035.
- Indoleglycerol phosphate <=> Indole. Indoleglycerol phosphate <=> Indole + D-Glyceraldehyde 3-phosphate (R02340, EC 4.2.1.20). Catalysed by tryptophan synthase alpha chain: trpA; tryptophan synthase beta chain: trpB.
- Indole => L-Tryptophan. L-Serine + Indole <=> L-Tryptophan + H2O (R00674, EC 4.2.1.20). Catalysed by tryptophan synthase alpha chain: trpA; tryptophan synthase beta chain: trpB.
- L-Phenylalanine => L-Tyrosine. Tetrahydrobiopterin + L-Phenylalanine + Oxygen <=> Dihydrobiopterin + L-Tyrosine + H2O (R01795, EC 1.14.16.1). Catalysed by phenylalanine-4-hydroxylase: KI609_03170.
- Quinate <=> 3-Dehydroquinate. Quinate + NAD+ <=> 3-Dehydroquinate + NADH + H+ (R01872, EC 1.1.1.24). Catalysed by quinate/shikimate dehydrogenase (NAD+): KI609_22035.

Modules complete in this genome
- Shikimate pathway, phosphoenolpyruvate + erythrose-4P => chorismate (M00022)
- Tryptophan biosynthesis, chorismate => tryptophan (M00023)
- Phenylalanine biosynthesis, chorismate => phenylpyruvate => phenylalanine (M00024)
- Tyrosine biosynthesis, chorismate => HPP => tyrosine (M00025)
